A KEGG organism pathway
Organism: Trypanosoma cruzi (Eukaryotes > Protists > Euglenozoa > Kinetoplasts)
Projected from a reference pathway through KEGG orthologs, so not all of it need apply to this organism.

Interactions and regulation (reference wiring, genes placed by orthology):
* 506525.20 [SEC13]/511283.20 [SEC13]/506297.290 [SEC31] binds 506249.20 [SEC23]/509453.70 [SEC24] and 419417.4 [SAR1]/509539.50 [SAR1].
* 511807.290 [NSFL1C] binds 509733.170 [VCP].
* 506709.30 [NPLOC4] binds 509733.170 [VCP] and 504167.40 [UFD1].

Genes:
* 506297.240: pretranslocation protein, alpha subunit [K10956]
* 510101.70: pretranslocation protein, alpha subunit [K10956]
* 511865.54: protein transport protein Sec61 gamma subunit [K07342]
* 511871.34: protein transport protein Sec61 gamma subunit [K07342]
* 506887.90: hypothetical protein [K09540]
* 510731.80: hypothetical protein [K09540]
* 505163.80: oligosaccharyl transferase subunit [K07151; EC 2.4.99.18]
* 509201.10: hypothetical protein [K01228; EC 3.2.1.106]
* 510895.9: hypothetical protein [K01228; EC 3.2.1.106]
* 511015.10: mannosyl-oligosaccharide glucosidase [K01228; EC 3.2.1.106]
* 511805.10: mannosyl-oligosaccharide glucosidase [K01228; EC 3.2.1.106]
* 506585.40: glucose-regulated protein 78 [K09490; EC 5.6.1.10]
* 509937.160: hypothetical protein [K09523]
* 510407.80: hypothetical protein [K09523]
* 507993.260: hypothetical protein [K05546; EC 3.2.1.207]
* 511279.60: hypothetical protein [K05546; EC 3.2.1.207]
* 508215.9: protein kinase C substrate protein, heavy chain [K08288]
* 509011.40: calreticulin [K08057]
* 510685.10: calreticulin [K08057]
* 506177.20: lectin [K10080]
* 419417.4: ADP-ribosylation factor [K07953; EC 3.6.5.-]
* 509539.50: small GTP-binding protein [K07953; EC 3.6.5.-]
* 506525.20: protein transport protein sec13 [K14004]
* 511283.20: protein transport protein sec13 [K14004]
* 506297.290: protein transport protein sec31 [K14005]
* 506249.20: protein transport protein Sec23A [K14006]
* 509453.70: protein transport protein Sec24C [K14007]
* 510329.130: UDP-glucose:glycoprotein glucosyltransferase [K11718; EC 2.4.1.-]
* 508317.80: mannosyl-oligosaccharide 1,2-alpha-mannosidase IB [K10085]
* 506559.200: thioredoxin [K09584; EC 5.3.4.1]
* 508209.140: protein disulfide isomerase [K09584; EC 5.3.4.1]
* 506155.99: hypothetical protein [K10088]
* 511807.250: hypothetical protein [K13249]
* 509029.110: hypothetical protein [K13989]
* 510431.100: hypothetical protein [K13989]
* 511807.290: hypothetical protein [K14012]
* 509733.170: transitional endoplasmic reticulum ATPase [K13525]
* 506709.30: hypothetical protein [K14015]
* 504167.40: ubiquitin fusion degradation protein [K14016]
* 511211.160: heat shock protein 70 (HSP70) [K03283]
* 511211.170: heat shock protein 70 (HSP70) [K03283]
* 511211.220: heat shock protein 70 [K03283]
* 511367.138: chaperone DnaJ protein [K09503]
* 511627.110: heat shock protein DnaJ [K09503]
* 510187.330: hypothetical protein [K09518]
* 507713.30: heat shock protein 85 [K04079]
* 509105.140: heat shock protein 85 [K04079]
* 509643.130: heat shock protein 85 [K04079]
* 508153.270: heat shock protein 20 [K13993]
* 510323.40: heat shock protein 20 [K13993]
* 508723.59: hypothetical protein [K13719; EC 3.1.2.-]
* 503885.90: hypothetical protein [K14018]
* 511903.290: hypothetical protein [K14018]
* 506833.60: UV excision repair RAD23-like protein [K10839]
* 511731.10: UV excision repair RAD23-like protein [K10839]
* 506583.30: ubiquitin-like protein [K04523]
* 506677.10: ubiquitin-like protein [K04523]
* 508153.730: elongation initiation factor 2 alpha subunit [K03237]
* 504055.81: ubiquitin-conjugating enzyme E2 [K04554; EC 2.3.2.23]
* 506435.300: ubiquitin-conjugating enzyme E2 [K04554; EC 2.3.2.23]
* 508277.190: hypothetical protein [K10601; EC 2.3.2.27]
* 509945.10: hypothetical protein [K10601; EC 2.3.2.27]
* 508029.20: ubiquitin-conjugating enzyme E2 [K06689; EC 2.3.2.23]
* 508303.4: ubiquitin-conjugating enzyme E2 [K06689; EC 2.3.2.23]
* 511179.160: ubiquitin-conjugating enzyme E2 [K06689; EC 2.3.2.23]
* 503965.20: hypothetical protein [K03868; EC 2.3.2.32]
* 506495.9: hypothetical protein [K03868; EC 2.3.2.32]
* 506297.350: S-phase kinase-associated protein [K03094]
* 508041.10: S-phase kinase-associated protein [K03094]

Compounds on the reference map, across all species:
Calcium cation; (Glc)3 (GlcNAc)2 (Man)9 (Asn)1; (Glc)1 (GlcNAc)2 (Man)9 (Asn)1; (GlcNAc)2 (Man)9 (Asn)1; (GlcNAc)2 (Man)5 (Asn)1; (GlcNAc)2 (Man)8 (Asn)1

The pathway described above: Protein processing in endoplasmic reticulum - Trypanosoma cruzi
KEGG pathway tcr04141
Class: Genetic Information Processing > Folding, sorting and degradation

The endoplasmic reticulum (ER) is a subcellular organelle where proteins are folded with the help of lumenal chaperones. Newly synthesized peptides enter the ER via the sec61 pore and are glycosylated. Correctly folded proteins are packaged into transport vesicles that shuttle them to the Golgi complex. Misfolded proteins are retained within the ER lumen in complex with molecular chaperones. Proteins that are terminally misfolded bind to BiP and are directed toward degradation through the proteasome in a process called ER-associated degradation (ERAD). Accumulation of misfolded proteins in the ER causes ER stress and activates a signaling pathway called the unfolded protein response (UPR). In certain severe situations, however, the protective mechanisms activated by the UPR are not sufficient to restore normal ER function and cells die by apoptosis.

Related pathways:
* N-Glycan biosynthesis; Proteasome; Protein export
